Pathway: Novobiocin biosynthesis - Shigella sonnei Ss046
KEGG pathway ssn00401
Organism: Shigella sonnei Ss046 (Prokaryotes > Bacteria > Enterobacteria > Shigella)
The steps and any description are KEGG's general ones. This genome's genes are matched to them by orthology.
Class: Metabolism > Biosynthesis of other secondary metabolites

Reactions:
  L-Tyrosine <=> 3-(4-Hydroxyphenyl)pyruvate. L-Tyrosine + 2-Oxoglutarate <=> 3-(4-Hydroxyphenyl)pyruvate + L-Glutamate (R00734, EC 2.6.1.1, 2.6.1.57, 2.6.1.9). Catalysed by aspartate aminotransferase: aspC (SSON_0931); histidinol-phosphate aminotransferase: hisC (SSON_2092); aromatic-amino-acid transaminase: tyrB (SSON_4234).
  Prephenate => 3-(4-Hydroxyphenyl)pyruvate. Prephenate + NAD+ <=> 3-(4-Hydroxyphenyl)pyruvate + CO2 + NADH + H+ (R01728, EC 1.3.1.12). Catalysed by chorismate mutase / prephenate dehydrogenase: tyrA (SSON_2751).
